Thiamine biosynthesis in Egibacter rhizosphaerae EGI 80759

Genome GCF_004322855.1 (Actinomycetota); 7 of 11 orthologous groups present.

- ThiD, Hydroxymethylpyrimidine/phosphomethylpyrimidine kinase (COG0351; EC 2.7.1.49;EC 2.7.4.7): ER308_RS05160 (WP_131153989.1, 263 aa)
- ThiS, Sulfur carrier protein ThiS (COG2104): ER308_RS00275 (WP_131153158.1, 69 aa), ER308_RS20645 (WP_165492289.1, 387 aa)
- ThiE, Thiamine monophosphate synthase (COG0352; EC 2.5.1.3): ER308_RS00265 (WP_131153156.1, 218 aa)
- ThiI, Adenylyl- and sulfurtransferase ThiI (COG0301; EC 2.8.1.4): ER308_RS03835 (WP_131153762.1, 476 aa)
- ThiG, Thiazole synthase ThiGH, ThiG subunit (COG2022; EC 2.8.1.10): ER308_RS00270 (WP_131153157.1, 283 aa)
- ThiH, 2-iminoacetate synthase ThiH (COG1060; EC 4.1.99.19): ER308_RS14055 (WP_205745622.1, 860 aa)
- ThiL, Thiamine monophosphate kinase (COG0611; EC 2.7.4.16): ER308_RS05165 (WP_131153990.1, 360 aa)
Not found in this genome: ThiC (COG0422), ThiM (COG2145), ThiN (COG1564), ThiR (COG1992)
